L-phenylalanine degradation in Pelecanus crispus

Class: Amino-acid degradation. Proteins placed by automatic annotation (unreviewed entries).

Sub-pathway: acetoacetate and fumarate from L-phenylalanine
Step 1 of 6: phenylalanine 4-monooxygenase (EC 1.14.16.1). Genes: N334_02651 (A0A091T369)
  (6R)-L-erythro-5,6,7,8-tetrahydrobiopterin + L-phenylalanine + O2 = (4aS,6R)-4a-hydroxy-L-erythro-5,6,7,8-tetrahydrobiopterin + L-tyrosine [RHEA:20273]
Step 2 of 6: tyrosine transaminase (EC 2.6.1.5); aromatic-amino-acid transaminase (EC 2.6.1.57). Genes: N334_08331 (A0A091SXX3)
  L-tyrosine + 2-oxoglutarate = 3-(4-hydroxyphenyl)pyruvate + L-glutamate [RHEA:15093]
Step 4 of 6: homogentisate 1,2-dioxygenase (EC 1.13.11.5). Genes: N334_04461 (A0A091TG96)
  homogentisate + O2 = 4-maleylacetoacetate + H(+) [RHEA:15449]
Step 5 of 6: maleylacetoacetate isomerase (EC 5.2.1.2); glutathione transferase (EC 2.5.1.18). Genes: N334_09345 (A0A091TMP5)
  4-maleylacetoacetate = 4-fumarylacetoacetate [RHEA:14817]
  RX + glutathione = an S-substituted glutathione + a halide anion + H(+) [RHEA:16437]
